Mismatch repair - Biomaibacter acetigenes
KEGG pathway bacg03430
Organism: Biomaibacter acetigenes (Prokaryotes > Bacteria > Clostridia > Biomaibacter)
Derived from the reference map by orthology, which does not show that the pathway is active here.
Only part of this genome's gene assignments is listed here.
Class: Genetic Information Processing > Replication and repair

DNA mismatch repair (MMR) is a highly conserved biological pathway that plays a key role in maintaining genomic stability. MMR corrects DNA mismatches generated during DNA replication, thereby preventing mutations from becoming permanent in dividing cells. MMR also suppresses homologous recombination and was recently shown to play a role in DNA damage signaling. Defects in MMR are associated with genome-wide instability, predisposition to certain types of cancer including HNPCC, resistance to certain chemotherapeutic agents, and abnormalities in meiosis and sterility in mammalian systems. The Escherichia coli MMR pathway has been extensively studied and is well characterized. In E. coli, the mismatch-activated MutS-MutL-ATP complex licenses MutH to incise the nearest unmethylated GATC sequence. UvrD and an exonuclease generate a gap. This gap is filled by pol III and DNA ligase. The GATC sites are then methylated by Dam. Several human MMR proteins have been identified based on their homology to E. coli MMR proteins. These include human homologs of MutS and MutL. Although E. coli MutS and MutL proteins are homodimers, human MutS and MutL homologs are heterodimers. The role of hemimethylated dGATC sites as a signal for strand discrimination is not conserved from E. coli to human. Human MMR is presumed to be nick-directed in vivo, and is thought to discriminate daughter and template strands using a strand-specific nick.

## Genes
* ligA (D2962_03900): NAD-dependent DNA ligase LigA [K01972; EC 6.5.1.2]
* D2962_00855: DNA polymerase III subunit alpha [K02337; EC 2.7.7.7]
* dnaN (D2962_00010): DNA polymerase III subunit beta [K02338; EC 2.7.7.7]
* holA (D2962_06250): DNA polymerase III subunit delta [K02340; EC 2.7.7.7]
* D2962_00130: hypothetical protein [K02341; EC 2.7.7.7]
* dnaX (D2962_16300): DNA polymerase III subunit gamma/tau [K02343; EC 2.7.7.7]
* ssb (D2962_17165): single-strand DNA-binding protein [K03111]
* D2962_08795: exodeoxyribonuclease VII large subunit [K03601; EC 3.1.11.6]
* xseB (D2962_08790): exodeoxyribonuclease VII small subunit [K03602; EC 3.1.11.6]
* pcrA (D2962_03895): DNA helicase PcrA [K03657; EC 5.6.2.4]
* D2962_09260: endonuclease MutS2 [K07456]
* recJ (D2962_09090): single-stranded-DNA-specific exonuclease [K07462; EC 3.1.-.-]
